IgSF CAM signaling - Onychostoma macrolepis (part 1 of 2)
KEGG pathway omc04517
Organism: Onychostoma macrolepis (Eukaryotes > Animals > Fishes > Cypriniformes)
The steps and any description are KEGG's general ones. This genome's genes are matched to them by orthology.

[Interactions and regulation (reference wiring, genes placed by orthology)]
  nrcama/131534183 [NRCAM] binds nrcama/131534183 [NRCAM].
  nrcama/131534183 [NRCAM] activates the complex of nrp2a/nrp2b + plxna2 group (plxna2, plxna1a, plxna4, plxna1b, plxna3), ank2a group (ank2a, ank2b, ank3a, ank3b), ezra/ezrb and kcnq2b/kcnq2a/kcnq3.
  ank2a group binds sptbn5 group (sptbn5, sptbn4a, sptbn1, sptan1, sptbn2, 131524278 [SPTBN1_4_5]).
  ezra/ezrb binds actb2/actb1.
  f11r.2/f11r.1 binds f11r.2/f11r.1.
  f11r.2/f11r.1 activates afdna, rapgef6/rapgef2a/rapgef2b, the complex of pard3aa/pard3ab + pard6ga group (pard6ga, pard6a, pard6gb, pard6b) + prkci and tjp1b group (tjp1b, tjp1a, tjp2a, 131545237 [TJP2]).
  rapgef6/rapgef2a/rapgef2b activates rap1aa/rap1ab/rap1b.
  afdna activates rap1aa/rap1ab/rap1b.
  nfascb/nfasca binds nrcama/131534183 [NRCAM].
  cntn1a/cntn1b/cntn2 binds nrcama/131534183 [NRCAM].
  gldn binds nrcama/131534183 [NRCAM].
  ntn2/ntn1b/ntn1a binds dcc.
  dcc activates ptk2ab/ptk2aa, nck1b/nck1a, pak1 and plcg1/plcg2.
  ptk2ab/ptk2aa activates fyna/fynb/src.
  fyna/fynb/src activates rhoac group (rhoac, rhoca, rhocb, rhoab, rhoaa, 131530114 [RHOA]).
  plcg1/plcg2 activates D-myo-Inositol 1,4,5-trisphosphate.
  pak1 activates cdc42l/cdc42l2/cdc42 and rac1b/rac1a/131520971 [RAC1].
  nck1b/nck1a activates cdc42l/cdc42l2/cdc42 and rac1b/rac1a/131520971 [RAC1].
  ntn2/ntn1b/ntn1a binds the complex of unc5da group (unc5da, unc5db, unc5ca, unc5cb, unc5b, unc5a) + dcc.
  The complex of unc5da group + dcc activates ptpn11b/ptpn11a.
  src activates the complex of unc5da group + dcc by phosphorylation.
  ptk2ab/ptk2aa activates the complex of unc5da group + dcc by phosphorylation.
  itga5/itgb3a/itgb3b binds f11r.2/f11r.1.
  itgb2 group (itgb2, 131536069 [ITGAL], 131539366 [ITGAL], 131548848 [ITGAL]) binds f11r.2/f11r.1.
  jam2b group (jam2b, jam2a, jam3b, jam3a) binds jam2b/jam2a.
  jam2b/jam2a activates the complex of pard3aa/pard3ab + pard6ga group + prkci and tjp1b group.
  itga4/itgb1a/131551560 [ITGB1] binds jam2b/jam2a.
  jam2b group binds jam3b/jam3a.
  jam3b/jam3a activates the complex of pard3aa/pard3ab + pard6ga group + prkci and tjp1b group.
  vsig8b/cxadr/vsig8a binds jam3b/jam3a.
  131551074 [ITGAM] group (itgb2, 131551074 [ITGAM], 131551213 [ITGAM], 131551356 [ITGAM], 131551511 [ITGAM]) binds jam3b/jam3a.
  l1cama binds l1cama.
  l1cama activates kdr, fgfr1a/fgfr1b, the complex of nrp1a/131551433 [NRP1] + plxna2 group, ank2a group, ezra/ezrb and map2.
  map2 binds tuba1c group (tuba1c, tuba1a, tuba8l2, tuba8l4, tuba5, tuba7l, tuba4l, tubb5, tubb2, tubb6, tubb4bl, tubb4ba, tubb1, tubb2b, 131532291 [TUBA], 131542213 [TUBA], 131547279 [TUBA], 131547280 [TUBA], 131548963 [TUBA], zgc:65894, 131553093 [TUBB]).
  cntn1a/cntn1b/cntn2 binds l1cama.
  gldn binds nfascb/nfasca.
  nfascb/nfasca activates ank2a group, ezra/ezrb and scn8aa/scn8ab.
  slit1b/slit1a/slit2 binds robo1/robo2.
  robo1/robo2 activates srgap1a group (srgap1a, arhgap4b, srgap1b, srgap3, srgap2) and abl1.
  robo1/robo2 inhibits akt1 group (akt1, akt2, akt2l, akt3b, akt3a, 131527534 [AKT]).
  abl1 inhibits ctnnb1/131525681 [CTNNB1] by phosphorylation.
  ctnnb1/131525681 [CTNNB1] binds cdh2/131552566 [CDH2].
  srgap1a group inhibits cdc42l/cdc42l2/cdc42 and rhoac group.
  akt1 group inhibits gsk3ba/gsk3bb by phosphorylation.
  gsk3ba/gsk3bb inhibits ctnnb1/131525681 [CTNNB1] by phosphorylation.
  robo3/zgc:77784 activates robo1/robo2.
  itgb2 binds jam3b/jam3a.
  itga5/itgb3a/itgb3b binds jam3b/jam3a.
  igsf5a binds igsf5a.
  igsf5a activates magi1b.
  jam3b/jam3a binds vsig8b/cxadr/vsig8a.
  vsig8b/cxadr/vsig8a activates tjp1b/tjp1a, si:dkey-92j12.5/131543702 [MPDZ], magi1b and rapgef6.
  magi1b activates rap1aa/rap1ab/rap1b.
  rapgef6 activates rap1aa/rap1ab/rap1b.
  vsig8b/cxadr/vsig8a binds vsig8b/cxadr/vsig8a.
  nrcama/131534183 [NRCAM] binds nfascb/nfasca.
  The complex of cntnap1 + cntn1a/cntn1b binds nfascb/nfasca.
  slit2 binds robo2.
  robo2 inhibits nck1b/nck1a.
  robo2 activates srgap1a group.
  srgap1a group inhibits the complex of myh9b group (myh9b, myh9a, myh10, myh11a) + myl12.2 group (myl12.2, myl12.1, myl9a, myl9b, myl6, zgc:153867).
  nck1b/nck1a activates the complex of wasla/waslb + pak6b group (pak6b, pak1, pak2b, pak2a, pak5, 131520730 [PAK4], 131522894 [PAK6], 131540594 [PAK3]).
  The complex of wasla/waslb + pak6b group activates actb2/actb1.
  nphs1 activates nck1b/nck1a.
  esamb/esama binds esamb/esama.
  esamb/esama activates magi1b.
  clmpb/clmpa binds clmpb/clmpa.
  clmpb/clmpa activates tjp1b/tjp1a.
  cntn1a/cntn1b binds cntn1a/cntn1b.
  cntn1a/cntn1b activates epb41l3b group (epb41l3b, epb41l2, epb41l3a, si:dkey-178k16.1, 131549370 [EPB41L1_2_3]) and fyna/fynb.
  epb41l3b group binds sptan1/sptbn2.
  nfascb/nfasca binds cntn1a/cntn1b.
  l1cama binds cntn1a/cntn1b.
  nrcama/131534183 [NRCAM] binds cntn1a/cntn1b.
  ptprz1a/ptprz1b binds cntn1a/cntn1b.
  cntn2 binds cntn2.
  cntn2 activates epb41l3b group and kcna1a group (kcna1a, kcna1b, kcna2b, kcna4, kcna6a, 131543054 [KCNA2], 131539479 [KCNA6]).
  cntnap1 activates cntn1a/cntn1b.
  slit2 binds the complex of robo1 + robo4.
  The complex of robo1 + robo4 activates unc5da group, cdc42l/cdc42l2/cdc42, pxna/pxnb and git1.
  unc5da group inhibits kdr.
  git1 inhibits arf6b/arf6a.
  arf6b/arf6a activates rac1b/rac1a/131520971 [RAC1].
  pxna/pxnb inhibits arf6b/arf6a.
  cdc42l/cdc42l2/cdc42 activates baiap2a/baiap2b/zgc:158689.
  baiap2a/baiap2b/zgc:158689 indirectly activates actb2/actb1.
  slit3 binds the complex of robo1 + robo4.
  ptprdb group (ptprdb, ptprfa, ptprfb, ptprsa, 131543457 [PTPRD], 131553972 [PTPRS]) binds ptprdb group.
  ptprdb group activates ppfia1 group (ppfia1, ppfia3, ppfia2, ppfia4), the complex of caskin1 group (caskin1, caskin2a, si:dkeyp-9d4.3, 131536815 [CASKIN]) + caskb/caska and triob/131526398 [TRIO].
  ppfia1 group activates erc1a/wnt5b, rims1b/131551972 [RIMS1], git1 and grip2b/grip1/grip2a.
  triob/131526398 [TRIO] activates rhoac group and rac1b/rac1a/131520971 [RAC1].
  lrfn5a/lrfn5b binds ptprdb group.
  lrrc4bb/lrrc4ba binds ptprdb group.
  lrrc4ca/lrrc4cb binds ptprfa/ptprfb.
  ncam1a group (ncam1a, ncam2a, ncam2b, ncam1b) binds cntn2.
  l1cama binds cntn2.
  nrcama/131534183 [NRCAM] binds cntn2.
  appa/appb binds cntn2.
  ptprz1a/ptprz1b binds cntn2.
  cntnap2b/cntnap2a activates cntn2.
  nphs1 binds nphs1 and kirrel2 group (kirrel2, kirrel3b, kirrel1b, kirrel1a, kirrel3a).
  kirrel2 group activates cd2ap, tjp1b/tjp1a, nck1b/nck1a, the complex of pard3aa/pard3ab + pard6ga group + prkci and caskb/caska.
  nck1b/nck1a indirectly activates wasla/waslb.
  wasla/waslb indirectly activates arpc5b group (arpc5b, arpc5a, arpc5lb, arpc4, arpc4l, arpc3, arpc1a, arpc1b, actr3b, actr3, actr2a, actr2b, arpc2, zgc:86896, zgc:101810).
  arpc5b group activates actb2/actb1.
  tjp1b/tjp1a indirectly activates magi1b/magi2b/magi2a.
  magi1b/magi2b/magi2a activates actb2/actb1.
  cd2ap indirectly activates nphs2.
  nphs2 activates trpc6b/trpc6a and actb2/actb1.
  nphs1 activates cd2ap, tjp1b/tjp1a and the complex of pard3aa/pard3ab + pard6ga group + prkci.
  kirrel2 group binds nphs1 and kirrel2 group.
  ntrk3b binds ptprsa/131553972 [PTPRS].
  ptprsa/131553972 [PTPRS] activates ctnnb1/131525681 [CTNNB1] by dephosphorylation.
  ctnnb1/131525681 [CTNNB1] binds 131544940 [CDH1]/131544941 [CDH1].
  slitrk5 group (slitrk5, slitrk5b, slitrk6, slitrk2, 131536293 [SLITRK1]) binds ptprsa/131553972 [PTPRS].
  il1rapl1a/il1rapl1b/il1rapl2 binds ptprdb/131543457 [PTPRD].
  ptprdb/131543457 [PTPRD] activates mtss1la/mtss1/mtss2b.
  131520702 [IL1RAP] binds ptprdb/131543457 [PTPRD].
  nlgn4xa group (nlgn4xa, nlgn3b, nlgn2a, nlgn2b, nlgn1, nlgn3a) binds ptprdb/131543457 [PTPRD].
  mpz binds mpz.
  mpz activates pmp22a/pmp22b and mbpa/131521569 [MBP].
  rhoca group (rhoac, rhoca, rhocb, rhoab, rhoaa, rac1b, rac1a, 131530114 [RHOA], 131520971 [RAC1]) indirectly activates ptk2ab/ptk2aa, bcar1, pxna/pxnb and mylk4b group (mylk4b, mylk2, mylk5, mylkb, mylk3, mylka, mylk4a, 131532831 [MYLK]).
  rhoca group activates msna group (msna, msnb, ezra, ezrb, 131539333 [RDX]) and actn1/actn4.
  actn1/actn4 binds actb2/actb1.
  msna group binds actb2/actb1.
  prkcab group (prkcab, prkcaa, prkcbb, prkcba, prkcg) indirectly activates mapk12a group (mapk12a, mapk12b, mapk11, mapk13, mapk14a, mapk14b, zgc:171775), mapk9 group (mapk9, mapk10, mapk8b, mapk8a) and mapk3/mapk1.
  slitrk3a group (slitrk3a, slitrk3b, slitrk2, 131536293 [SLITRK1]) binds ptprdb/131543457 [PTPRD].
  nectin3a group (nectin3a, nectin3b, nectin1b, nectin1a, nectin4a, nectin4b, si:ch211-222f23.6) binds nectin1b/nectin1a.
  nectin1b/nectin1a activates afdna.
  afdna activates lmo7a, ssx2ipa/131530026 [SSX2IP]/si:ch211-286b5.4, actn1/actn4, 131552711 [SORBS1], vclb/vcla and cdc42l/cdc42l2/cdc42.
  ssx2ipa/131530026 [SSX2IP]/si:ch211-286b5.4 activates actb2/actb1.
  lmo7a activates actb2/actb1.
  actn1/actn4 activates actb2/actb1.
  cdc42l/cdc42l2/cdc42 indirectly activates iqgap1.
  rap1aa/rap1ab/rap1b indirectly activates iqgap1.
  131552711 [SORBS1] activates actb2/actb1.
  vclb/vcla activates actb2/actb1.
  nectin3b group (nectin3a, nectin3b, si:ch211-222f23.6, si:ch73-22o12.1, 131525263 [NECTIN2]) binds si:ch73-22o12.1/131525263 [NECTIN2].
  si:ch73-22o12.1/131525263 [NECTIN2] activates afdna.
  cd226 binds si:ch73-22o12.1/131525263 [NECTIN2].
  nectin1b group (nectin3a, nectin3b, nectin1b, nectin1a, nectin4a, nectin4b, si:ch211-222f23.6, si:ch73-22o12.1, 131525263 [NECTIN2]) binds nectin3a/nectin3b/si:ch211-222f23.6.
  nectin3a/nectin3b/si:ch211-222f23.6 activates afdna.
  nectin1a group (nectin1b, nectin1a, nectin4a, nectin4b) binds nectin4a/nectin4b.
  nectin4a/nectin4b activates afdna.
  cadm4 group (cadm4, cadm1b, cadm1a, cadm2a, cadm2b, cadm3, nectin1b, nectin1a) binds cadm3.
  cadm3 activates caskb/caska, mpp3a group (mpp3a, mpp3b, pals2a, pals2b) and epb41l3b group.
  mpp3a group indirectly activates actb2/actb1.
  caskb/caska indirectly activates actb2/actb1.
  epb41l3b group indirectly activates actb2/actb1.
  cadm1b group (cadm1b, cadm1a, cadm2a, cadm2b, nectin3a, nectin3b, cadm3, si:ch211-222f23.6) binds cadm1b/cadm1a.
  cadm1b/cadm1a activates caskb/caska, mpp3a group and epb41l3b group.
  si:cabz01074946.1 binds si:cabz01074946.1.
  si:cabz01074946.1 activates sh2d1aa/sh2d1ab, si:ch73-264p11.1, ptpn6/ptpn11b/ptpn11a, inpp5d and csk/131524370 [CSK].
  sh2d1aa/sh2d1ab activates fyna/fynb/lck.
  fyna/fynb/lck activates prkcq and inpp5d by phosphorylation.
  inpp5d indirectly activates dok1a/dok1b/dok2.
  dok1a/dok1b/dok2 indirectly activates rasa1a/rasa1b.
  si:ch73-264p11.1 activates fyna/fynb.
  fyna/fynb activates plcg1/plcg2 by phosphorylation.
  plcg1/plcg2 indirectly activates Calcium cation.
  plcg1/plcg2 indirectly activates mapk3/mapk1.
  131548588 [CRTAM] binds cadm1b/cadm1a.
  si:ch73-22o12.1/131525263 [NECTIN2] binds cd226.
  cd226 activates the complex of itgb2 group + fyna/fynb and grb2b/grb2a.
  grb2b/grb2a activates lcp2a/lcp2b.
  grb2b/grb2a indirectly activates pik3r1 group (pik3r1, pik3r3b, pik3r2, pik3cd, pik3ca, pik3cb, zgc:158659).
  pik3r1 group indirectly activates akt1 group.
  akt1 group inhibits foxo1b/foxo1a by phosphorylation.
  lcp2a/lcp2b indirectly activates vav2 group (vav2, vav3b, vav3a, 131536490 [VAV]).
  vav2 group indirectly activates plcg1/plcg2.
  grb2b/grb2a activates inpp5d.
  inpp5d indirectly inhibits map2k1/map2k2a/map2k2b, pik3r1 group and traf6.
  si:dkey-1h24.6 activates pik3r1 group and grb2b/grb2a.
  pik3r1 group indirectly activates pdpk1b/pdpk1a.
  pdpk1b/pdpk1a indirectly activates akt1 group.

[Genes]
  mylk4b (131527022): myosin light chain kinase 2, skeletal/cardiac muscle isoform X1 [K00907; EC 2.7.11.18]
  mylk2 (131532666): myosin light chain kinase 2, skeletal/cardiac muscle [K00907; EC 2.7.11.18]
  131532831: myosin light chain kinase, smooth muscle-like [K00907; EC 2.7.11.18]
  mylk5 (131537833): myosin light chain kinase, smooth muscle [K00907; EC 2.7.11.18]
  mylkb (131541945): myosin light chain kinase, smooth muscle [K00907; EC 2.7.11.18]
  mylk3 (131543617): myosin light chain kinase 3 [K00907; EC 2.7.11.18]
  mylka (131546722): myosin light chain kinase, smooth muscle [K00907; EC 2.7.11.18]
  mylk4a (131554214): myosin light chain kinase 2, skeletal/cardiac muscle isoform X1 [K00907; EC 2.7.11.18]
  zgc:158659 (131532182): phosphatidylinositol 4,5-bisphosphate 3-kinase catalytic subunit alpha isoform [K00922; EC 2.7.1.153]
  pik3cd (131532482): phosphatidylinositol 4,5-bisphosphate 3-kinase catalytic subunit delta isoform [K00922; EC 2.7.1.153]
  pik3ca (131549562): phosphatidylinositol 4,5-bisphosphate 3-kinase catalytic subunit alpha isoform [K00922; EC 2.7.1.153]
  pik3cb (131554420): phosphatidylinositol 4,5-bisphosphate 3-kinase catalytic subunit beta isoform isoform X1 [K00922; EC 2.7.1.153]
  plcg1 (131531605): 1-phosphatidylinositol 4,5-bisphosphate phosphodiesterase gamma-1 isoform X1 [K01116; EC 3.1.4.11]
  ctnnb1 (131521430): catenin beta-1 isoform X1 [K02105]
  131525681: catenin beta-1-like [K02105]
  pik3r1 (131540458): phosphatidylinositol 3-kinase regulatory subunit alpha isoform X1 [K02649]
  pik3r3b (131541975): phosphoinositide-3-kinase, regulatory subunit 3b (gamma) isoform X1 [K02649]
  pik3r2 (131552189): phosphatidylinositol 3-kinase regulatory subunit beta [K02649]
  prkcab (131535943): protein kinase C alpha type isoform X1 [K02677; EC 2.7.11.13]
  prkcaa (131542168): protein kinase C, alpha, a isoform X1 [K02677; EC 2.7.11.13]
  gsk3ba (131547336): glycogen synthase kinase-3 beta isoform X1 [K03083; EC 2.7.11.26]
  gsk3bb (131547844): glycogen synthase kinase 3 beta, genome duplicate b [K03083; EC 2.7.11.26]
  inpp5d (131542896): phosphatidylinositol 3,4,5-trisphosphate 5-phosphatase 1 [K03084; EC 3.1.3.86]
  traf6 (131543819): TNF receptor-associated factor 6 [K03175; EC 2.3.2.27]
  fga (131540225): fibrinogen alpha chain [K03903]
  fgb (131539349): fibrinogen beta chain [K03904]
  fgg (131549650): fibrinogen gamma chain [K03905]
  pard3aa (131532895): partitioning defective protein 3 [K04237]
  pard3ab (131551314): partitioning defective protein 3 [K04237]
  rasa1a (131540535): ras GTPase-activating protein 1 [K04352]
  rasa1b (131548392): ras GTPase-activating protein 1 [K04352]
  rap1aa (131545529): RAP1A, member of RAS oncogene family a [K04353]
  rap1ab (131549384): ras-related protein rap1ab [K04353]
  fgfr1a (131545319): fibroblast growth factor receptor 1-A isoform X1 [K04362; EC 2.7.10.1]
  fgfr1b (131548345): fibroblast growth factor receptor 1b [K04362; EC 2.7.10.1]
  grb2b (131537364): growth factor receptor-bound protein 2b [K04364]
  grb2a (131542705): growth factor receptor-bound protein 2a [K04364]
  map2k1 (131524475): dual specificity mitogen-activated protein kinase kinase 1 [K04368; EC 2.7.12.2]
  map2k2a (131530277): dual specificity mitogen-activated protein kinase kinase 2a [K04369; EC 2.7.12.2]
  map2k2b (131552281): dual specificity mitogen-activated protein kinase kinase 2b [K04369; EC 2.7.12.2]
  mapk3 (131536056): mitogen-activated protein kinase 3 [K04371; EC 2.7.11.24]
  mapk1 (131540661): mitogen-activated protein kinase 1 [K04371; EC 2.7.11.24]
  131520971: ras-related C3 botulinum toxin substrate 1-like [K04392]
  rac1b (131536680): ras-related C3 botulinum toxin substrate 1b [K04392]
  rac1a (131551015): ras-related C3 botulinum toxin substrate 1 [K04392]
  cdc42l (131521510): cell division cycle 42, like [K04393]
  cdc42l2 (131531530): cell division cycle 42 like 2 [K04393]
  cdc42 (131549282): cell division control protein 42 homolog isoform X1 [K04393]
  pak1 (131524117): serine/threonine-protein kinase PAK 1 [K04409; EC 2.7.11.1]
  pak2b (131530842): serine/threonine-protein kinase PAK 2b isoform X1 [K04410; EC 2.7.11.1]
  pak2a (131553262): LOW QUALITY PROTEIN: serine/threonine-protein kinase PAK 2a [K04410; EC 2.7.11.1]
  mapk9 (131528511): mitogen-activated protein kinase 9 isoform X1 [K04440; EC 2.7.11.24]
  mapk10 (131528658): mitogen-activated protein kinase 10 isoform X1 [K04440; EC 2.7.11.24]
  mapk8b (131550853): mitogen-activated protein kinase 8 isoform X1 [K04440; EC 2.7.11.24]
  mapk8a (131552218): mitogen-activated protein kinase 8 isoform X1 [K04440; EC 2.7.11.24]
  mapk12a (131524817): mitogen-activated protein kinase 12 isoform X1 [K04441; EC 2.7.11.24]
  zgc:171775 (131532537): STKc_p38 domain-containing protein isoform X1 [K04441; EC 2.7.11.24]
  mapk12b (131539074): mitogen-activated protein kinase 12b [K04441; EC 2.7.11.24]
  mapk11 (131539076): mitogen-activated protein kinase 11 [K04441; EC 2.7.11.24]
  mapk13 (131545795): mitogen-activated protein kinase 13 isoform X1 [K04441; EC 2.7.11.24]
  mapk14a (131546272): mitogen-activated protein kinase 14A isoform X1 [K04441; EC 2.7.11.24]
  mapk14b (131549668): mitogen-activated protein kinase 14B isoform X1 [K04441; EC 2.7.11.24]
  akt1 (131523076): RAC-alpha serine/threonine-protein kinase [K04456; EC 2.7.11.1]
  akt2 (131524297): RAC-beta serine/threonine-protein kinase [K04456; EC 2.7.11.1]
  131527534: RAC-alpha serine/threonine-protein kinase-like isoform X1 [K04456; EC 2.7.11.1]
  akt2l (131548207): v-akt murine thymoma viral oncogene homolog 2, like [K04456; EC 2.7.11.1]
  akt3b (131548459): RAC-gamma serine/threonine-protein kinase [K04456; EC 2.7.11.1]
  akt3a (131552423): RAC-gamma serine/threonine-protein kinase isoform X1 [K04456; EC 2.7.11.1]
  131530114: rho-related GTP-binding protein RhoA-D-like [K04513]
  rhoac (131531628): rho-related GTP-binding protein RhoA-C [K04513]
  rhoca (131542024): ras homolog family member Ca [K04513]
  rhocb (131545414): rho-related GTP-binding protein RhoA-D isoform X1 [K04513]
  rhoab (131545415): rho-related GTP-binding protein RhoA-B [K04513]
  rhoaa (131545538): rho-related GTP-binding protein RhoA-A [K04513]
  appa (131537786): amyloid beta (A4) precursor protein a [K04520]
  appb (131546627): amyloid beta (A4) precursor protein b isoform X1 [K04520]
  131520702: interleukin 1 receptor accessory protein [K04723]
  scn8aa (131531579): sodium channel, voltage gated, type VIII, alpha subunit a isoform X1 [K04840]
  scn8ab (131542006): sodium channel, voltage gated, type VIII, alpha subunit b isoform X1 [K04840]
  kcna1a (131534695): potassium voltage-gated channel subfamily A member 1 [K04874]
  kcna1b (131539680): potassium voltage-gated channel subfamily A member 1 [K04874]
  kcna2b (131531962): potassium voltage-gated channel subfamily A member 2b [K04875]
  131543054: potassium voltage-gated channel subfamily A member 2 [K04875]
  kcna4 (131543732): potassium voltage-gated channel subfamily A member 1 [K04877]
  kcna6a (131534868): potassium voltage-gated channel subfamily A member 6a [K04879]
  131539479: shaker-related potassium channel tsha2 [K04879]
  kcnq2b (131542001): potassium voltage-gated channel subfamily KQT member 2 isoform X1 [K04927]
  kcnq2a (131545777): potassium voltage-gated channel, KQT-like subfamily, member 2a isoform X1 [K04927]
  kcnq3 (131551567): potassium voltage-gated channel subfamily KQT member 3 isoform X1 [K04928]
  trpc6b (131524271): short transient receptor potential channel 6 [K04969]
  trpc6a (131529416): short transient receptor potential channel 6a [K04969]
  kdr (131527360): vascular endothelial growth factor receptor 2 isoform X1 [K05098; EC 2.7.10.1]
  ntrk3b (131544069): NT-3 growth factor receptor isoform X1 [K05101; EC 2.7.10.1]
  il1rapl1a (131547447): interleukin-1 receptor accessory protein-like 1-A isoform X1 [K05170]
  il1rapl1b (131549752): interleukin-1 receptor accessory protein-like 1-B isoform X1 [K05170]
  il1rapl2 (131553971): X-linked interleukin-1 receptor accessory protein-like 2 isoform X1 [K05170]
  zgc:158689 (131522613): brain-specific angiogenesis inhibitor 1-associated protein 2 [K05627]
  baiap2a (131537042): brain-specific angiogenesis inhibitor 1-associated protein 2a isoform X1 [K05627]
  baiap2b (131551130): brain-specific angiogenesis inhibitor 1-associated protein 2 isoform X1 [K05627]
  magi2b (131534494): atrophin-1 interacting protein 1 [K05629]
  magi2a (131539283): atrophin-1 interacting protein 1 [K05629]
  magi1b (131549298): atrophin-1 interacting protein 3 (BAI1-associated protein 1) [K05631]
  131544940: B-cadherin-like isoform X1 [K05689]
  131544941: B-cadherin-like [K05689]
  actb2 (131537017): actin, cytoplasmic 2 [K05692]
  actb1 (131549288): actin, cytoplasmic 1 [K05692]
  ptprfa (131543012): receptor-type tyrosine-protein phosphatase F [K05695; EC 3.1.3.48]
